Pathway: Bacterial chemotaxis - Hymenobacter tibetensis
KEGG pathway htb02030
Organism: Hymenobacter tibetensis (Prokaryotes > Bacteria > Bacteroidota > Hymenobacter)
Genes are placed on KEGG's reference pathway by orthology. The organism may not use every step.
Class: Cellular Processes > Cell motility

Interactions and regulation (reference wiring, genes placed by orthology)
  Key: -> activation, -| inhibition, => induced expression, =| repressed expression, --- binding, -+- dissociation, ..> indirect effect, -/- lost interaction, ... state change.
  MTX78_09635 [cheA] -> MTX78_09625 [cheY]; MTX78_09630 [cheB] group (MTX78_09630 [cheB], MTX78_13210 [cheB], MTX78_14465 [cheB], MTX78_13205 [cheBR], MTX78_14490 [cheBR]) (phosphorylation)
  MTX78_09625 [cheY] -+- MTX78_09640 [cheC]

Genes
  MTX78_09635: chemotaxis protein CheA [K03407; EC 2.7.13.3]
  MTX78_09620: chemotaxis protein CheW [K03408]
  MTX78_09625: response regulator [K03413]
  MTX78_09640: chemotaxis protein CheC [K03410]
  MTX78_09630: hypothetical protein [K03412; EC 3.1.1.61, 3.5.1.44]
  MTX78_13210: chemotaxis protein CheB [K03412; EC 3.1.1.61, 3.5.1.44]
  MTX78_14465: chemotaxis protein CheB [K03412; EC 3.1.1.61, 3.5.1.44]
  MTX78_13205: PAS domain-containing protein [K13924; EC 2.1.1.80, 3.1.1.61]
  MTX78_14490: PAS domain-containing protein [K13924; EC 2.1.1.80, 3.1.1.61]
  MTX78_10375: OmpA family protein [K02557]
  MTX78_18215: OmpA family protein [K02557]
